Organism: Anthoceros agrestis
Source: MapMan bin assignment (PLAZA 5.0)

Genes assigned to this bin (1):
- AagrBONN_evm.TU.Sc2ySwM_369.357

MapMan bin: Protein biosynthesis > ribosome biogenesis > small ribosomal subunit (SSU) > SSU processome > pre-40S ribosomal subunit nuclear assembly > MPP10 module > assembly factor (Mpp10)
Identifier: 17.1.3.2.1.1.3
Parent bin: Protein biosynthesis > ribosome biogenesis > small ribosomal subunit (SSU) > SSU processome > pre-40S ribosomal subunit nuclear assembly > MPP10 module
